A KEGG organism pathway
Organism: Georgenia phoenicis (Prokaryotes > Bacteria > Actinomycetota > Georgenia)
The steps and any description are KEGG's general ones. This genome's genes are matched to them by orthology.
Only part of this genome's gene assignments is listed here.

Reactions
  (2S,4S)-4-Hydroxy-2,3,4,5-tetrahydrodipicolinate => 2,3,4,5-Tetrahydrodipicolinate. 2,3,4,5-Tetrahydrodipicolinate + NAD+ + H2O <=> (2S,4S)-4-Hydroxy-2,3,4,5-tetrahydrodipicolinate + NADH + H+ (R04198, EC 1.17.1.8). Catalysed by 4-hydroxy-tetrahydrodipicolinate reductase: dapB (AA0005_13220).
  (2S,4S)-4-Hydroxy-2,3,4,5-tetrahydrodipicolinate => 2,3,4,5-Tetrahydrodipicolinate. 2,3,4,5-Tetrahydrodipicolinate + NADP+ + H2O <=> (2S,4S)-4-Hydroxy-2,3,4,5-tetrahydrodipicolinate + NADPH + H+ (R04199, EC 1.17.1.8). Catalysed by 4-hydroxy-tetrahydrodipicolinate reductase: dapB.
  LL-2,6-Diaminoheptanedioate <=> meso-2,6-Diaminoheptanedioate (R02735, EC 5.1.1.7). Catalysed by diaminopimelate epimerase: dapF (AA0005_12765).
  2,3,4,5-Tetrahydrodipicolinate => N-Succinyl-2-L-amino-6-oxoheptanedioate. Succinyl-CoA + 2,3,4,5-Tetrahydrodipicolinate + H2O <=> CoA + N-Succinyl-2-L-amino-6-oxoheptanedioate (R04365, EC 2.3.1.117). Catalysed by 2,3,4,5-tetrahydropyridine-2,6-dicarboxylate N-succinyltransferase: dapD (AA0005_15835).

The pathway described above: Lysine biosynthesis - Georgenia phoenicis
KEGG pathway gpe00300
Class: Metabolism > Amino acid metabolism
